Organism: Saccharum spontaneum
Source: WildsugarcaneCyc enzyme list, placed on PMN pathways by enzyme name (computationally predicted pathway/genome database)

Reaction steps:
1. umbelliferone + prenyl diphosphate => demethylsuberosin + diphosphate (EC 2.5.1.-)
   no enzyme is linked to this step in the database
   follows step 5
2. demethylsuberosin + dioxygen + NADPH => (+)-marmesin + NADP+ + H2O (EC 1.14.14.66)
   no enzyme is linked to this step in the database
3. (+)-marmesin + NADPH + dioxygen => psoralen + NADP+ + acetone + H2O (EC 1.14.14.141)
   enzyme: psoralen synthase, encoded by SSPON.07G0004340-1A, SSPON.07G0004350-1A, SSPON.03G0024640-1P, SSPON.07G0004340-2C, SSPON.07G0004330-4D, SSPON.06G0021680-1B, SSPON.06G0021680-2C, SSPON.02G0042360-3D
4. psoralen + NADPH + H2O => bergaptol + NADP+
   no enzyme is linked to this step in the database
5. bergaptol + S-adenosyl-L-methionine => bergapten + S-adenosyl-L-homocysteine (EC 2.1.1.69)
   no enzyme is linked to this step in the database

Genes (8): SSPON.07G0004340-1A, SSPON.07G0004350-1A, SSPON.03G0024640-1P, SSPON.07G0004340-2C, SSPON.07G0004330-4D, SSPON.06G0021680-1B, SSPON.06G0021680-2C, SSPON.02G0042360-3D

Pathway name: linear furanocoumarin biosynthesis

Identifier: PWY-5365
Pathway class: Coumarins Biosynthesis
Expected taxonomic range: Magnoliophyta
Evidence in the reference record: computational

Summary (from the reference record of this pathway):
Linear furanocoumarin biosynthesis is stimulated by fungal elicitors [PMID 6682038, 8062387] and stresses, such as wounding or acid fog, and serve to reinforce the cell wall. Biosynthesis of bergapten is the last fully elucidated step in this biosynthetic pathway. Further hydoxylated and methyl ester forms are known to be produced through a series of as yet unidentified reactions.
